Pathway: Non-homologous end-joining - Hypericibacter adhaerens
KEGG pathway hadh03450
Organism: Hypericibacter adhaerens (Prokaryotes > Bacteria > Alphaproteobacteria > Hypericibacter)
Genes are placed on KEGG's reference pathway by orthology. The organism may not use every step.
Class: Genetic Information Processing > Replication and repair

Nonhomologous end joining (NHEJ) eliminates DNA double-strand breaks (DSBs) by direct ligation. NHEJ involves binding of the KU heterodimer to double-stranded DNA ends, recruitment of DNA-PKcs (MRX complex in yeast), processing of ends, and recruitment of the DNA ligase IV (LIG4)-XRCC4 complex, which brings about ligation. A recent study shows that bacteria accomplish NHEJ using just two proteins (Ku and DNA ligase), whereas eukaryotes require many factors. NHEJ repairs DSBs at all stages of the cell cycle, bringing about the ligation of two DNA DSBs without the need for sequence homology, and so is error-prone.

## Genes
- ku (FRZ61_26190): non-homologous end joining protein Ku [K10979]
- FRZ61_26180: ATP-dependent DNA ligase [K01971; EC 6.5.1.1]
